Citric Acid Cycle in Lactobacillus vini DSM 20605
Subsystem of EMBL GEMs Lactobacillus vini DSM 20605, a genome-scale metabolic model of Lactobacillus vini DSM 20605. It holds 10 reactions and 6 genes.
The model file names no subsystems; reactions are grouped by the subsystem or pathway that their identifiers have in BiGG, VMH, KEGG or MetaCyc, so a group may be only a fragment of its pathway.

reaction | equation | compartment | EC | gene rule | PMID
Oxoglutarate dehydrogenase (dihydrolipoamide S-succinyltransferase) | CoA + S Succinyldihydrolipoamide -> Succinyl-CoA + Dihydrolipoamide | cytosol | 2.3.1.61 | - | -
Fumarate reductase | 2-Demethylmenaquinol 8 + Fumarate -> 2-Demethylmenaquinone 8 + Succinate | cytosol | 1.3.99.1 | - | -
Fumarase | Fumarate + H2O <-> L-Malate | cytosol | 4.2.1.2 | WP_010581508.1 | -
Malate dehydrogenase | L-Malate + NAD+ <-> H+ + NADH + Oxaloacetate | cytosol | 1.1.1.37 | WP_010580938.1 or WP_010581477.1 | -
Citrate synthase | Acetyl-CoA + H2O + Oxaloacetate -> Citrate + CoA + H+ | cytosol | 2.3.3.3 | WP_010580457.1 | -
Aconitase | Citrate <-> Isocitrate | cytosol | 4.2.1.3 | WP_010580458.1 | -
Aconitase (half-reaction B, Isocitrate hydro-lyase) | Cis-Aconitate + H2O <-> Isocitrate | cytosol | 4.2.1.3 | WP_010580458.1 | -
Isocitrate dehydrogenase (NADP) | Isocitrate + NADP+ <-> 2-Oxoglutarate + CO2 + NADPH | cytosol | 1.1.1.42 | WP_010580456.1 | -
Ferredoxin oxidoreductase | 2-Oxoglutarate + CoA + Ferredoxin (oxidized form 4:2) -> CO2 + H+ + Succinyl-CoA + Ferredoxin (reduced form 4:2) | cytosol | - | - | -
Aconitase (half-reaction A, Citrate hydro-lyase) | Citrate <-> Cis-Aconitate + H2O | cytosol | 4.2.1.3 | WP_010580458.1 | -